A KEGG organism pathway
Organism: Flagellimonas marinaquae (Prokaryotes > Bacteria > Bacteroidota > Flagellimonas)
Derived from the reference map by orthology, which does not show that the pathway is active here.

Reaction sequence 1
1) Dimethylallyl diphosphate + Isopentenyl diphosphate => Geranyl diphosphate. Dimethylallyl diphosphate + Isopentenyl diphosphate <=> Diphosphate + Geranyl diphosphate (R01658, EC 2.5.1.1). Catalysed by geranylgeranyl diphosphate synthase, type II: LDL77_09965.
2) Geranyl diphosphate + Isopentenyl diphosphate => trans,trans-Farnesyl diphosphate. Geranyl diphosphate + Isopentenyl diphosphate <=> Diphosphate + trans,trans-Farnesyl diphosphate (R02003, EC 2.5.1.10). Catalysed by geranylgeranyl diphosphate synthase, type II: LDL77_09965.
3) trans,trans-Farnesyl diphosphate + Isopentenyl diphosphate => Geranylgeranyl diphosphate. trans,trans-Farnesyl diphosphate + Isopentenyl diphosphate <=> Diphosphate + Geranylgeranyl diphosphate (R02061, EC 2.5.1.29). Catalysed by geranylgeranyl diphosphate synthase, type II: LDL77_09965.

Reaction sequence 2 (genes listed for only part of it)
1) Acetyl-CoA <=> Acetoacetyl-CoA. 2 Acetyl-CoA <=> CoA + Acetoacetyl-CoA (R00238, EC 2.3.1.9). Catalysed by acetyl-CoA C-acetyltransferase: LDL77_15385.
2) Acetoacetyl-CoA + Acetyl-CoA => (S)-3-Hydroxy-3-methylglutaryl-CoA. Reaction R01978. No gene is listed for this step.
3) (S)-3-Hydroxy-3-methylglutaryl-CoA => (R)-Mevalonate. Reaction R02082. No gene is listed for this step.
4) (R)-Mevalonate => (R)-5-Phosphomevalonate. ATP + (R)-Mevalonate <=> ADP + (R)-5-Phosphomevalonate (R02245, EC 2.7.1.36). Catalysed by mevalonate kinase: LDL77_06720.
5) (R)-5-Phosphomevalonate => (R)-5-Diphosphomevalonate. Reaction R03245. No gene is listed for this step.
6) (R)-5-Diphosphomevalonate => Isopentenyl diphosphate. ATP + (R)-5-Diphosphomevalonate <=> ADP + Orthophosphate + Isopentenyl diphosphate + CO2 (R01121, EC 4.1.1.33). Catalysed by diphosphomevalonate decarboxylase: LDL77_06725.
7) Isopentenyl diphosphate <=> Dimethylallyl diphosphate (R01123, EC 5.3.3.2). Catalysed by isopentenyl-diphosphate Delta-isomerase: idi (LDL77_13510).

Further reactions
(S)-3-Hydroxy-3-methylglutaryl-CoA <=> (R)-Mevalonate. (R)-Mevalonate + CoA + 2 NAD+ <=> (S)-3-Hydroxy-3-methylglutaryl-CoA + 2 NADH + 2 H+ (R02081, EC 1.1.1.88). Catalysed by hydroxymethylglutaryl-CoA reductase: LDL77_06310.
D-Glyceraldehyde 3-phosphate + Pyruvate <=> 1-Deoxy-D-xylulose 5-phosphate. Pyruvate + D-Glyceraldehyde 3-phosphate <=> 1-Deoxy-D-xylulose 5-phosphate + CO2 (R05636, EC 2.2.1.7). Catalysed by 1-deoxy-D-xylulose-5-phosphate synthase: LDL77_09895.
trans,trans-Farnesyl diphosphate => di-trans,poly-cis-Undecaprenyl diphosphate. trans,trans-Farnesyl diphosphate + 8 Isopentenyl diphosphate <=> di-trans,poly-cis-Undecaprenyl diphosphate + 8 Diphosphate (R06447, EC 2.5.1.31). Catalysed by undecaprenyl diphosphate synthase: LDL77_12225.
trans,trans-Farnesyl diphosphate => all-trans-Octaprenyl diphosphate. trans,trans-Farnesyl diphosphate + 5 Isopentenyl diphosphate <=> all-trans-Octaprenyl diphosphate + 5 Diphosphate (R09248, EC 2.5.1.90). Catalysed by octaprenyl-diphosphate synthase: LDL77_12555.
S-Farnesyl protein => Protein C-terminal S-farnesyl-L-cysteine. S-Farnesyl protein + H2O <=> Protein C-terminal S-farnesyl-L-cysteine + Peptide (R09845, EC 3.4.24.84). Catalysed by STE24 endopeptidase: LDL77_03015.

This pathway is Terpenoid backbone biosynthesis - Flagellimonas marinaquae.
KEGG pathway maqi00900
Class: Metabolism > Metabolism of terpenoids and polyketides

Modules complete in this genome
C10-C20 isoprenoid biosynthesis, bacteria (M00364)
